Pyruvate fermentation in Spiroplasma tabanidicola

Class: Fermentation. Proteins placed by automatic annotation (unreviewed entries).

Sub-pathway: formate from pyruvate
Step 1 of 1: formate C-acetyltransferase (EC 2.3.1.54). Genes: pflD (STABA_v1c09820, A0A6I6CED3)
  formate + acetyl-CoA = pyruvate + CoA [RHEA:11844]
